A KEGG organism pathway
Organism: Actinomadura madurae (Prokaryotes > Bacteria > Actinomycetota > Actinomadura)
Derived from the reference map by orthology, which does not show that the pathway is active here.

Genes:
* LUW76_08500: SDR family oxidoreductase [K00076; EC 1.1.1.159]
* LUW76_14885: AMP-binding protein [K15868; EC 6.2.1.7]
* LUW76_14955: AMP-binding protein [K15868; EC 6.2.1.7]
* LUW76_22035: AMP-binding protein [K15868; EC 6.2.1.7]
* LUW76_25845: AMP-binding protein [K15868; EC 6.2.1.7]

The pathway described above: Secondary bile acid biosynthesis - Actinomadura madurae
KEGG pathway amaz00121
Class: Metabolism > Lipid metabolism

The secondary bile acids are derived from the primary bile acids by the enzymatic action of intestinal bacteria through the process of deconjugation and dehydroxylation. The secondary bile acids in humans include deoxycholic acid and lithocholic acid, formed from the 7alpha-dehydroxylation of cholic acid and chenodeoxycholic acid, respectively.
